Gravitropism under normal or artificial gravity environments

Organism: Nelumbo nucifera
Source: Plant Reactome R-NNU-9826798; GO: gravitropism (GO:0009630)

Inferred computationally, by protein orthology, from the curated rice pathway; names of forms and residue numbers follow that pathway's proteins.

Part of: Responses to stimuli: abiotic stimuli and stresses
Child pathways:
- Regulation of seed germination and coleoptile growth under submergence and normal gravity environment
- Root gravitropism
- Shoot gravitropism: development, growth, and architecture of shoot in response to gravity

Participating genes (sub-pathways included) (92): NNU_00004-RA, NNU_00358-RA, NNU_00461-RA, NNU_00849-RA, NNU_00953-RA, NNU_01378-RA, NNU_01437-RA, NNU_01871-RA, NNU_02556-RA, NNU_02903-RA, NNU_03014-RA, NNU_03263-RA, NNU_03375-RA, NNU_03910-RA, NNU_03979-RA, NNU_04435-RA, NNU_04661-RA, NNU_05079-RA, NNU_05331-RA, NNU_05675-RA, NNU_06174-RA, NNU_06590-RA, NNU_07282-RA, NNU_07466-RA, NNU_07614-RA, NNU_07714-RA, NNU_07810-RA, NNU_08185-RA, NNU_08186-RA, NNU_08457-RA, NNU_08528-RA, NNU_08807-RA, NNU_08808-RA, NNU_09095-RA, NNU_09241-RA, NNU_09671-RA, NNU_09763-RA, NNU_10749-RA, NNU_10960-RA, NNU_11217-RA, NNU_11373-RA, NNU_11616-RA, NNU_11935-RA, NNU_12594-RA, NNU_13118-RA, NNU_13333-RA, NNU_13740-RA, NNU_13978-RA, NNU_15631-RA, NNU_16577-RA, NNU_16959-RA, NNU_17149-RA, NNU_17358-RA, NNU_17392-RA, NNU_17410-RA, NNU_17425-RA, NNU_17798-RA, NNU_17804-RA, NNU_18034-RA, NNU_18075-RA, NNU_18348-RA, NNU_18422-RA, NNU_19182-RA, NNU_19469-RA, NNU_20074-RA, NNU_20323-RA, NNU_20351-RA, NNU_20614-RA, NNU_20629-RA, NNU_20654-RA, NNU_20686-RA, NNU_21708-RA, NNU_22364-RA, NNU_23207-RA, NNU_23241-RA, NNU_23562-RA, NNU_23563-RA, NNU_23600-RA, NNU_23691-RA, NNU_23732-RA, NNU_23855-RA, NNU_23975-RA, NNU_24569-RA, NNU_24782-RA, NNU_25309-RA, NNU_25310-RA, NNU_25635-RA, NNU_25861-RA, NNU_26088-RA, NNU_26441-RA, NNU_26522-RA, NNU_26590-RA
Oryza sativa Japonica Group genes: CPK13, CPK5, RBOHE, RBOHF